Pathway: Endocytosis - Galdieria sulphuraria
KEGG pathway gsl04144
Organism: Galdieria sulphuraria (Eukaryotes > Plants > Red algae > Bangiophyceae)
Derived from the reference map by orthology, which does not show that the pathway is active here.
Class: Cellular Processes > Transport and catabolism

Endocytosis is a mechanism for cells to remove ligands, nutrients, and plasma membrane (PM) proteins, and lipids from the cell surface, bringing them into the cell interior. Transmembrane proteins entering through clathrin-dependent endocytosis (CDE) have sequences in their cytoplasmic domains that bind to the APs (adaptor-related protein complexes) and enable their rapid removal from the PM. In addition to APs and clathrin, there are numerous accessory proteins including dynamin. Depending on the various proteins that enter the endosome membrane, these cargoes are sorted to distinct destinations. Some cargoes, such as nutrient receptors, are recycled back to the PM. Ubiquitylated membrane proteins, such as activated growth-factor receptors, are sorted into intraluminal vesicles and eventually end up in the lysosome lumen via multivesicular endosomes (MVEs). There are distinct mechanisms of clathrin-independent endocytosis (CIE) depending upon the cargo and the cell type.

## Interactions and regulation (reference wiring, genes placed by orthology)
Gasu_32490 [CHMP5] binds Gasu_30700 [VPS4].
Gasu_30700 [VPS4] binds Gasu_42310 [VTA1].
Gasu_36450 [CHMP1]/Gasu_48790 [CHMP1] binds the complex of Gasu_30700 [VPS4] + Gasu_42310 [VTA1] and Gasu_27990 [CHMP2A]/Gasu_47950 [CHMP2A].

## Genes
Gasu_33320: 1-phosphatidylinositol-4-phosphate 5-kinase [K00889; EC 2.7.1.68]
Gasu_10250: clathrin, heavy polypeptide [K04646]
Gasu_27540: clathrin, heavy polypeptide [K04646]
Gasu_09000: AP-2 complex subunit alpha isoform 1 [K11824]
Gasu_23810: epsin [K12471]
Gasu_42640: epsin [K12471]
Gasu_16120: molecular chaperone DnaK [K03283]
Gasu_18010: vacuolar sorting protein 29 isoform 1 [K18467]
Gasu_56420: vacuolar protein sorting 26, vps26-like protein [K18466]
Gasu_53940: Vps35 protein [K18468]
Gasu_11600: STAM-binding protein isoform 1 [K11866; EC 3.4.19.12]
Gasu_50230: Rab family, other [K07897; EC 3.6.5.2]
Gasu_41860: ESCRT-I complex subunit TSG11 [K12183]
Gasu_42250: ESCRT-I complex subunit TSG11 [K12183]
Gasu_26440: ESCRT-I complex subunit VPS28 [K12184]
Gasu_30220: hypothetical protein [K12185]
Gasu_32200: ESCRT-II complex subunit VPS22 [K12188]
Gasu_01500: ESCRT-II complex subunit VPS36 [K12190]
Gasu_05860: ESCRT-II complex subunit VPS25 isoform 1 [K12189]
Gasu_57890: charged multivesicular body protein 6 [K12195]
Gasu_27990: charged multivesicular body protein 2A [K12191]
Gasu_47950: charged multivesicular body protein 2A [K12191]
Gasu_56720: hypothetical protein [K15053]
Gasu_30700: AAA-type ATPase [K12196]
Gasu_42310: vacuolar protein sorting-associated protein VTA1 [K12199]
Gasu_36450: charged multivesicular body protein 1 [K12197]
Gasu_48790: charged multivesicular body protein 1 [K12197]
Gasu_32490: charged multivesicular body protein 5 [K12198]
Gasu_18390: programmed cell death 6-interacting protein [K12200]
Gasu_06780: esterase/lipase/thioesterase family protein [K19367]
Gasu_14020: sorting nexin 1 / phosphoinositide binding protein isoform 1 [K17917]
Gasu_38530: vacuolar protein sorting-associated protein 45 [K12479]
Gasu_11810: Rab family, other [K07904]
Gasu_59300: stromal membrane-associated protein [K12486]
Gasu_13750: ADP-ribosylation factor GTPase-activating protein 1 [K12492]
Gasu_41330: ADP-ribosylation factor GTPase-activating protein 2/3 [K12493]
Gasu_38230: guanine nucleotide exchange family protein [K18442]
Gasu_08300: GTP:GDP antiporter/ protein homodimerization [K18443]
Gasu_20970: small GTP-binding protein Arf1 [K07937]
Gasu_30140: ADP-ribosylation factor [K07937]
Gasu_36220: ADP-ribosylation factor [K07937]
Gasu_53000: ADP-ribosylation factor [K07937]
Gasu_57450: ADP-ribosylation factor [K07937]
